Dimethylallyl diphosphate biosynthesis in Pseudoduganella armeniaca

Class: Isoprenoid biosynthesis. Proteins placed by automatic annotation (unreviewed entries).

Sub-pathway: dimethylallyl diphosphate from (2E)-4-hydroxy-3-methylbutenyl diphosphate
Step 1 of 1: 4-hydroxy-3-methylbut-2-enyl diphosphate reductase (EC 1.17.7.4). Genes: ispH (C9I28_23275, A0A2R4CF49)
  dimethylallyl diphosphate + 2 oxidized [2Fe-2S]-[ferredoxin] + H2O = (2E)-4-hydroxy-3-methylbut-2-enyl diphosphate + 2 reduced [2Fe-2S]-[ferredoxin] + 2 H(+) [RHEA:24825]
  isopentenyl diphosphate + 2 oxidized [2Fe-2S]-[ferredoxin] + H2O = (2E)-4-hydroxy-3-methylbut-2-enyl diphosphate + 2 reduced [2Fe-2S]-[ferredoxin] + 2 H(+) [RHEA:24488]
